Glycine cleavage in Singulisphaera acidiphila DSM 18658

Genome GCF_000242455.2 (Planctomycetota); 5 of 5 orthologous groups present.

- GcvP1, Glycine cleavage system protein P (pyridoxal-binding), N-terminal domain (COG0403; EC 1.4.4.2): SINAC_RS26130 (WP_015248574.1, 450 aa)
- GcvP2, Glycine cleavage system protein P (pyridoxal-binding), C-terminal domain (COG1003; EC 1.4.4.2): SINAC_RS26125 (WP_015248573.1, 489 aa)
- GcvT, Glycine cleavage system protein T (aminomethyltransferase) (COG0404; EC 2.1.2.10): SINAC_RS24950 (WP_015248342.1, 353 aa), SINAC_RS26140 (WP_015248576.1, 372 aa)
- GcvH, Glycine cleavage system protein H (lipoate-binding) (COG0509): SINAC_RS26135 (WP_015248575.1, 128 aa)
- Lpd, Dihydrolipoyl dehydrogenase (COG1249; EC 1.8.1.4): SINAC_RS14990 (WP_015246487.1, 466 aa), SINAC_RS18430 (WP_015247128.1, 459 aa), SINAC_RS24855 (WP_015248323.1, 506 aa), SINAC_RS32025 (WP_015249696.1, 471 aa), SINAC_RS32065 (WP_015249705.1, 461 aa)
